# Clade-specific metabolism > Brassicaceae > glucosinolate degradation

Organism: Chenopodium quinoa
Source: MapMan bin assignment (MapMan store resource 546)

Clade-specific metabolism > Brassicaceae > glucosinolate degradation > nitrilase (2):
aur62001530-ra, aur62020252-ra

Identifier: 30.1.2
Parent bin: Clade-specific metabolism > Brassicaceae
Child terms with annotated genes: Clade-specific metabolism > Brassicaceae > glucosinolate degradation > nitrilase (2)
